EMBL GEMs Chlamydophila pecorum E58: genome-scale metabolic model of Chlamydophila pecorum E58
Built automatically with CarveMe from the RefSeq genome (Machado et al. 2018, PMID 30192979).

The model has 824 reactions, 688 metabolites and 205 genes. Metabolites by compartment: cytosol 467, periplasm 116, extracellular space 105.
The model file names no subsystems; reactions are grouped by the subsystem or pathway that their identifiers have in BiGG, VMH, KEGG or MetaCyc, so a group may be only a fragment of its pathway.

Subsystems (reactions, genes):
- Glycerophospholipid metabolism: 115, 9
- Exchange and demand reactions: 105, 0
- Cell Envelope Biosynthesis: 98, 19
- Transport, Inner Membrane: 75, 12
- Cofactor and Prosthetic Group Biosynthesis: 57, 32
- Transport, Outer Membrane Porin: 47, 1
- Transport: 46, 31
- Nucleotide Salvage Pathway: 45, 15
- Transport, extracellular: 19, 4
- Tyrosine, Tryptophan, and Phenylalanine Metabolism: 19, 13
- Glycolysis / Gluconeogenesis: 19, 15
- Lipopolysaccharide Biosynthesis / Recycling: 15, 11
- Inorganic Ion Transport and Metabolism: 12, 3
- Pentose phosphate pathway: 12, 8
- Alternate Carbon Metabolism: 10, 6
- Transport, Outer Membrane: 8, 1
- Cysteine Metabolism: 8, 7
- Membrane Lipid Metabolism: 7, 8
- Threonine and Lysine Metabolism: 7, 4
- Vitamins and Cofactor Biosynthesis: 7, 5
- 4 hydroxyphenylacetate catabolism: 6, 1
- Citric Acid Cycle: 6, 7
- Purine and Pyrimidine Biosynthesis: 5, 5
- Reactions with no subsystem: 5, 2
- Lysine biosynthesis: 4, 1
- Folate Metabolism: 4, 1
- Fatty Acid Metabolism: 4, 0
- Pyruvate metabolism: 3, 0
- Riboflavin metabolism: 3, 3
- Methionine Metabolism: 3, 0
- Valine, leucine, and isoleucine metabolism: 3, 2
- NAD Metabolism: 3, 1
- Nucleotide Metabolism: 2, 2
- Nucleotides: 2, 1
- TCA cycle: 2, 1
- Arginine and proline metabolism: 2, 1
- Alanine and Aspartate Metabolism: 2, 3
- Oxidative Phosphorylation: 2, 2
- Lysine metabolism: 2, 1
- Polyprenyl Metabolism: 2, 1
- Glycine and Serine Metabolism: 2, 3
- Amino Acid Metabolism: 2, 1
- Biomass and maintenance functions: 2, 2
- Gluconeogenesis: 2, 1
- Tyrosine metabolism: 1, 0
- ARG transport: 1, 1
- Nitrogen metabolism: 1, 0
- Pyrimidine metabolism: 1, 1
- Glycine, serine and threonine metabolism: 1, 0
- One carbon pool by folate: 1, 0
- Putative Transporters: 1, 1
- Glutamate metabolism: 1, 1
- Butanoate metabolism: 1, 0
- Starch and sucrose metabolism: 1, 1
- Terpenoid backbone biosynthesis: 1, 0
- Nucleotides and nucleic acids: 1, 0
- Nitrite metabolism: 1, 1
- Anaplerotic Reactions: 1, 1
- Histidine metabolism: 1, 1
- Oxidoreduction of electron transfer metabolites: 1, 0
- Phosphate and sulfur: 1, 1
- Cofactor and Prosthetic Group Metabolism: 1, 2
- Tryptophan metabolism: 1, 1
- Sulfur metabolism: 1, 0

Biomass reaction Biomass reaction: 0.000215957 10-Formyltetrahydrofolate + 0.497466 L-Alanine + 0.000215957 S-Adenosyl-L-methionine + 0.286451 L-Arginine + 0.233442 L-Asparagine + 0.233442 L-Aspartate + 52.4155 ATP + 0.00504062 Calcium + 0.00504062 Chloride + 0.000557809 Coenzyme A + 9.68419e-05 Co2+ + 0.129292 CTP + 0.000686609 Cu2+ + 0.0886878 L-Cysteine + 0.0253397 DATP + 0.0261638 DCTP + 0.0261638 DGTP + 0.0253397 DTTP + 0.000215957 Flavin adenine dinucleotide oxidized + 0.00650293 Fe2+ + 0.00756142 Fe3+ + 0.254849 L-Glutamine + 0.254849 L-Glutamate + 0.59329 Glycine + 0.208303 GTP + 47.0666 H2O + 0.0917461 L-Histidine + 0.281354 L-Isoleucine + 0.189029 Potassium + 0.436303 L-Leucine + 0.332324 L-Lysine + 0.148832 L-Methionine + 0.00840103 Magnesium + 0.000215957 5,10-Methylenetetrahydrofolate + 0.000669178 Mn2+ + 9.68419e-05 Menaquinol 8 + 0.00177318 Nicotinamide adenine dinucleotide + 0.000432883 Nicotinamide adenine dinucleotide phosphate + 0.179414 L-Phenylalanine + 0.214074 L-Proline + 0.000215957 Pyridoxal 5'-phosphate + 0.000215957 Riboflavin + 0.208977 L-Serine + 0.004201 Sulfate + 0.000215957 5,6,7,8-Tetrahydrofolate + 0.000215957 Thiamine diphosphate + 0.245675 L-Threonine + 0.0550478 L-Tryptophan + 0.133541 L-Tyrosine + 0.0968419 Undecaprenyl-diphospho-N-acetylmuramoyl-(N-acetylglucosamine)-L-ala-D-glu-meso-2,6-diaminopimeloyl-D-ala-D-ala + 0.139553 UTP + 0.409798 L-Valine + 0.000330231 Zinc => 52.2462 ADP + 52.2462 H+ + 52.242 Phosphate + 0.749462 Diphosphate